One subsystem of EMBL GEMs Caenibacillus caldisaponilyticus B157, a genome-scale metabolic model of Caenibacillus caldisaponilyticus B157: 4 reactions and 4 genes.
The model file names no subsystems; reactions are grouped by the subsystem or pathway that their identifiers have in BiGG, VMH, KEGG or MetaCyc, so a group may be only a fragment of its pathway.

- AMP + Inorganic triphosphate <=> ADP + Diphosphate in the cytosol. Adenylate kinase (Inorganic triphosphate) (EC 2.7.4.3), encoded by WP_077616038.1.
- CMP + H+ + H2O => Ammonium + UMP in the cytosol. CMP deaminase (EC 3.5.4.12), encoded by WP_077614689.1.
- ATP + Ammonium + UTP => ADP + CTP + 2 H+ + Phosphate in the cytosol. CTP synthase  NH3 (EC 6.3.4.2), encoded by WP_077614182.1.
- H+ + H2O + 5-Methylcytosine <=> Ammonium + Thymine in the cytosol. 5-Methylcytosine aminohydrolase (EC 3.5.4.1), encoded by WP_077616190.1.

Genes: WP_077616038.1, WP_077614689.1, WP_077614182.1, WP_077616190.1

Subsystem: Nucleotide Metabolism